Organism: Solanum lycopersicum
Source: MapMan bin assignment (MapMan store resource 539)

Genes assigned to this bin (2):
- LOC101264280 (SHUGOSHIN 2)
- LOC101261484 (SHUGOSHIN 2)

MapMan bin: Cell division > cell cycle organisation > sister chromatid separation > cohesin dissociation > centromeric cohesion protection factor (SGO)
Identifier: 13.2.5.4.2
Parent bin: Cell division > cell cycle organisation > sister chromatid separation > cohesin dissociation
